One subsystem of model_VN_M9_vio-fad (27410/group-assignment-2021-group_1_vibrio_natriegens_2021), a genome-scale metabolic model of Vibrio natriegens NBRC 15636 = ATCC 14048 = DSM 759: 23 reactions and 24 genes.
The model file names no subsystems; reactions are grouped by the subsystem or pathway that their identifiers have in BiGG, VMH, KEGG or MetaCyc, so a group may be only a fragment of its pathway.

- L-Aspartate + Carbamoyl phosphate => N-Carbamoyl-L-aspartate + H+ + Phosphate in the cytosol. Aspartate carbamoyltransferase (EC 2.1.3.2), encoded by WP_020334484.1 or (WP_014233064.1 and WP_020334484.1).
- (S)-Dihydroorotate + H2O <=> N-Carbamoyl-L-aspartate + H+ in the cytosol. Dihydroorotase (EC 3.5.2.3), encoded by WP_014234745.1.
- ATP + L-Glutamine + H2O + UTP => ADP + CTP + L-Glutamate + 2 H+ + Phosphate in the cytosol. CTP synthase (glutamine) (EC 6.3.4.2), encoded by WP_020333971.1.
- (S)-Dihydroorotate + Ubiquinone-8 => Orotate + Ubiquinol-8 in the cytosol. Dihydoorotic acid dehydrogenase (quinone8), encoded by WP_014231887.1.
- Orotidine 5'-phosphate + Diphosphate <=> Orotate + 5-Phospho-alpha-D-ribose 1-diphosphate in the cytosol. Orotate phosphoribosyltransferase (EC 2.4.2.10), encoded by WP_014230580.1.
- L-Glutamine + H2O + 5-Phospho-alpha-D-ribose 1-diphosphate => L-Glutamate + Diphosphate + 5-Phospho-beta-D-ribosylamine in the cytosol. Glutamine phosphoribosyldiphosphate amidotransferase (EC 2.4.2.14), encoded by WP_014232604.1.
- ATP + Glycine + 5-Phospho-beta-D-ribosylamine <=> ADP + N1-(5-Phospho-D-ribosyl)glycinamide + H+ + Phosphate in the cytosol. Phosphoribosylglycinamide synthase (EC 6.3.4.13), encoded by WP_014233273.1.
- 10-Formyltetrahydrofolate + N1-(5-Phospho-D-ribosyl)glycinamide <=> N2-Formyl-N1-(5-phospho-D-ribosyl)glycinamide + H+ + 5,6,7,8-Tetrahydrofolate in the cytosol. Phosphoribosylglycinamide formyltransferase (EC 2.1.2.2), encoded by WP_014232733.1.
- ATP + N2-Formyl-N1-(5-phospho-D-ribosyl)glycinamide + L-Glutamine + H2O => ADP + 2-(Formamido)-N1-(5-phospho-D-ribosyl)acetamidine + L-Glutamate + H+ + Phosphate in the cytosol. Phosphoribosylformylglycinamidine synthase (EC 6.3.5.3), encoded by WP_020333690.1.
- ATP + 2-(Formamido)-N1-(5-phospho-D-ribosyl)acetamidine => ADP + 5-amino-1-(5-phospho-D-ribosyl)imidazole + 2 H+ + Phosphate in the cytosol. Phosphoribosylaminoimidazole synthase (EC 6.3.3.1), encoded by WP_014232732.1.
- 10-Formyltetrahydrofolate + 5-Amino-1-(5-Phospho-D-ribosyl)imidazole-4-carboxamide <=> 5-Formamido-1-(5-phospho-D-ribosyl)imidazole-4-carboxamide + 5,6,7,8-Tetrahydrofolate in the cytosol. Phosphoribosylaminoimidazolecarboxamide formyltransferase (EC 2.1.2.3), encoded by WP_020334699.1.
- H2O + IMP <=> 5-Formamido-1-(5-phospho-D-ribosyl)imidazole-4-carboxamide in the cytosol. IMP cyclohydrolase (EC 3.5.4.10), encoded by WP_020334699.1.
- ATP + Formate + N1-(5-Phospho-D-ribosyl)glycinamide => ADP + N2-Formyl-N1-(5-phospho-D-ribosyl)glycinamide + H+ + Phosphate in the cytosol. GAR transformylase-T (EC 2.1.2.-), encoded by WP_020333042.1.
- (S)-Dihydroorotate + Menaquinone 8 => Menaquinol 8 + Orotate in the cytosol. Dihydroorotic acid (menaquinone-8), encoded by WP_014231887.1.
- H+ + Orotidine 5'-phosphate => CO2 + UMP in the cytosol. Orotidine-5'-phosphate decarboxylase (EC 4.1.1.23), encoded by WP_020335616.1.
- 5-amino-1-(5-phospho-D-ribosyl)imidazole-4-carboxylate + L-Aspartate + ATP => (S)-2-[5-Amino-1-(5-phospho-D-ribosyl)imidazole-4-carboxamido]succinate + ADP + H+ + Phosphate in the cytosol. Phosphoribosylaminoimidazolesuccinocarboxamide synthase (EC 6.3.2.6), encoded by WP_020333021.1.
- (S)-2-[5-Amino-1-(5-phospho-D-ribosyl)imidazole-4-carboxamido]succinate <=> 5-Amino-1-(5-Phospho-D-ribosyl)imidazole-4-carboxamide + Fumarate in the cytosol. Adenylosuccinate lyase (EC 4.3.2.2), encoded by WP_014231477.1.
- N6-(1,2-Dicarboxyethyl)-AMP <=> AMP + Fumarate in the cytosol. Adenylsuccinate lyase (EC 4.3.2.2), encoded by WP_014231477.1.
- L-Aspartate + GTP + IMP => N6-(1,2-Dicarboxyethyl)-AMP + GDP + 2 H+ + Phosphate in the cytosol. Adenylosuccinate synthase (EC 6.3.4.4), encoded by WP_014233201.1 or WP_020334438.1.
- GMP + 2 H+ + Nicotinamide adenine dinucleotide phosphate - reduced => IMP + Nicotinamide adenine dinucleotide phosphate + Ammonium in the cytosol. GMP reductase (EC 1.7.1.7), encoded by WP_014233825.1.
- H2O + IMP + Nicotinamide adenine dinucleotide => H+ + Nicotinamide adenine dinucleotide - reduced + Xanthosine 5'-phosphate in the cytosol. IMP dehydrogenase (EC 1.1.1.205), encoded by WP_014231267.1 or WP_014234668.1 or WP_020333650.1.
- ATP + Ammonium + Xanthosine 5'-phosphate => AMP + GMP + 2 H+ + Diphosphate in the cytosol. GMP synthase (EC 6.3.5.2), encoded by WP_020332835.1.
- ATP + L-Glutamine + H2O + Xanthosine 5'-phosphate => AMP + L-Glutamate + GMP + 2 H+ + Diphosphate in the cytosol. GMP synthase (EC 6.3.5.2), encoded by WP_014230949.1 or WP_020332835.1.

Subsystem: Purine and Pyrimidine Biosynthesis